Pathway: Methane metabolism - Corallococcus exiguus
KEGG pathway cexi00680
Organism: Corallococcus exiguus (Prokaryotes > Bacteria > Myxococcota > Corallococcus)
Projected from a reference pathway through KEGG orthologs, so not all of it need apply to this organism.
Class: Metabolism > Energy metabolism

## Serine biosynthesis, glycerate-3P => serine (module M00020, complete in this genome)
1. 3-Phospho-D-glycerate => 3-Phosphonooxypyruvate. 3-Phospho-D-glycerate + NAD+ <=> 3-Phosphonooxypyruvate + NADH + H+ (R01513, EC 1.1.1.95). Catalysed by D-3-phosphoglycerate dehydrogenase / 2-oxoglutarate reductase: serA (ACN6A2_23165).
2. 3-Phosphonooxypyruvate => O-Phospho-L-serine. O-Phospho-L-serine + 2-Oxoglutarate <=> 3-Phosphonooxypyruvate + L-Glutamate (R04173, EC 2.6.1.52). Catalysed by phosphoserine aminotransferase: serC (ACN6A2_00105).
3. O-Phospho-L-serine => L-Serine. O-Phospho-L-serine + H2O <=> L-Serine + Orthophosphate (R00582, EC 3.1.3.3). Catalysed by phosphoserine phosphatase: serB (ACN6A2_12045).

## Formaldehyde assimilation, serine pathway (module M00346, partly present)
1. Glycine => L-Serine. 5,10-Methylenetetrahydrofolate + Glycine + H2O <=> Tetrahydrofolate + L-Serine (R00945, EC 2.1.2.1). Catalysed by glycine hydroxymethyltransferase: glyA (ACN6A2_03545).
2. L-Serine => Hydroxypyruvate. L-Serine + Glyoxylate <=> Hydroxypyruvate + Glycine (R00588, EC 2.6.1.45). Catalysed by alanine-glyoxylate transaminase / serine-glyoxylate transaminase / serine-pyruvate transaminase: ACN6A2_19210.
3. Hydroxypyruvate => D-Glycerate. Reaction R01388. No gene is listed for this step.
4. D-Glycerate => 2-Phospho-D-glycerate. Reaction R08572. No gene is listed for this step.
5. 2-Phospho-D-glycerate <=> Phosphoenolpyruvate. 2-Phospho-D-glycerate <=> Phosphoenolpyruvate + H2O (R00658, EC 4.2.1.11). Catalysed by enolase 1/2/3: eno (ACN6A2_33915).
6. Phosphoenolpyruvate => Oxaloacetate. Orthophosphate + Oxaloacetate <=> H2O + Phosphoenolpyruvate + CO2 (R00345, EC 4.1.1.31). Catalysed by phosphoenolpyruvate carboxylase: ACN6A2_41405.
7. Oxaloacetate => (S)-Malate. (S)-Malate + NAD+ <=> Oxaloacetate + NADH + H+ (R00342, EC 1.1.1.37). Catalysed by malate dehydrogenase: mdh (ACN6A2_40020).
8. (S)-Malate => L-Malyl-CoA. Reaction R01256. No gene is listed for this step.
9. L-Malyl-CoA => Glyoxylate. Reaction R00473. No gene is listed for this step.
10. Glyoxylate => Glycine. Reaction R00588 (ACN6A2_19210), as in step 2 of module M00346.

## Formaldehyde assimilation, ribulose monophosphate pathway (module M00345, partly present)
1. D-Ribulose 5-phosphate + Formaldehyde => D-arabino-Hex-3-ulose 6-phosphate. Reaction R05338. No gene is listed for this step.
2. D-arabino-Hex-3-ulose 6-phosphate => D-Fructose 6-phosphate. Reaction R05339. No gene is listed for this step.
3. D-Fructose 6-phosphate => D-Fructose 1,6-bisphosphate. ATP + D-Fructose 6-phosphate <=> ADP + D-Fructose 1,6-bisphosphate (R00756, EC 2.7.1.11). Catalysed by ATP-dependent phosphofructokinase / diphosphate-dependent phosphofructokinase: ACN6A2_23070, ACN6A2_37300.
4. D-Fructose 1,6-bisphosphate <=> D-Glyceraldehyde 3-phosphate. D-Fructose 1,6-bisphosphate <=> Glycerone phosphate + D-Glyceraldehyde 3-phosphate (R01068, EC 4.1.2.13). Catalysed by fructose-bisphosphate aldolase, class I: ACN6A2_34605; fructose-bisphosphate aldolase, class II: ACN6A2_00555; fructose-bisphosphate aldolase, class I: ACN6A2_38900.

## Further reactions
  Acetate <=> Acetyl phosphate. ATP + Acetate <=> ADP + Acetyl phosphate (R00315, EC 2.7.2.1). Catalysed by acetate kinase: ACN6A2_32705.
  Acetate <=> Acetyl-CoA. ATP + Acetate + CoA <=> AMP + Diphosphate + Acetyl-CoA (R00235, EC 6.2.1.1). Catalysed by acetyl-CoA synthetase: ACN6A2_12685, acs (ACN6A2_26240), acs (ACN6A2_30935).
  (2R)-3-Sulfolactate => 3-Sulfopyruvate. (2R)-3-Sulfolactate + NAD+ <=> 3-Sulfopyruvate + NADH + H+ (R07136, EC 1.1.1.37). Catalysed by malate dehydrogenase: mdh.
  D-Fructose 1,6-bisphosphate => D-Fructose 6-phosphate. D-Fructose 1,6-bisphosphate + H2O <=> D-Fructose 6-phosphate + Orthophosphate (R00762, EC 3.1.3.11). Catalysed by fructose-1,6-bisphosphatase II: glpX (ACN6A2_33895).
  L-Serine => 5,10-Methylenetetrahydromethanopterin. L-Serine + 5,6,7,8-Tetrahydromethanopterin <=> 5,10-Methylenetetrahydromethanopterin + Glycine + H2O (R09099, EC 2.1.2.1). Catalysed by glycine hydroxymethyltransferase: glyA.
  2-Phospho-D-glycerate <=> 3-Phospho-D-glycerate (R01518, EC 5.4.2.11). Catalysed by 2,3-bisphosphoglycerate-dependent phosphoglycerate mutase: ACN6A2_06750; 2,3-bisphosphoglycerate-dependent phosphoglycerate mutase: ACN6A2_24095.
  Formate => CO2. Formate + NAD+ <=> H+ + CO2 + NADH (R00519, EC 1.17.1.9). Catalysed by formate dehydrogenase major subunit: fdh (ACN6A2_17920), fdhF (ACN6A2_39530); formate dehydrogenase iron-sulfur subunit: ACN6A2_17915.
  Pyruvate => Phosphoenolpyruvate. ATP + Pyruvate + H2O <=> AMP + Phosphoenolpyruvate + Orthophosphate (R00199, EC 2.7.9.2). Catalysed by pyruvate, water dikinase: ppsA (ACN6A2_24320).
  Formaldehyde => Formate. Formaldehyde + NAD+ + H2O <=> Formate + NADH + H+ (R00604, EC 1.2.1.46). Catalysed by glutathione-independent formaldehyde dehydrogenase: ACN6A2_32520.
  S-(Hydroxymethyl)glutathione => S-Formylglutathione. S-(Hydroxymethyl)glutathione + NAD+ <=> S-Formylglutathione + NADH + H+ (R06983, EC 1.1.1.284). Catalysed by S-(hydroxymethyl)glutathione dehydrogenase / alcohol dehydrogenase: ACN6A2_37065.
  S-Formylglutathione => Formate. S-Formylglutathione + H2O <=> Formate + Glutathione (R00527, EC 3.1.2.12). Catalysed by S-formylglutathione hydrolase: fghA (ACN6A2_37060).

## Modules complete in this genome
  Serine biosynthesis, glycerate-3P => serine (M00020)
